One subsystem of ecModel (Yeast-Species-GEMs, ec_Saccharomyces_cerevisiae_GEM), a genome-scale metabolic model of Saccharomyces cerevisiae S288C: 809 reactions and 31 genes (part 4 of 7).

- triglyceride (1-16:1, 2-18:1, 3-18:1) [endoplasmic reticulum membrane] + 1-acylglycerophosphocholine (16:1) [endoplasmic reticulum membrane] + 0.080221 prot_P40345 [cytoplasm] → diglyceride (1-16:1, 2-18:1) [endoplasmic reticulum membrane] + phosphatidylcholine (1-16:1, 2-18:1) [endoplasmic reticulum membrane]. PC (1-16:1, 2-18:1) diacylglycerol (1-16:1, 2-18:1) acyltransferase, ER membrane (reversible) (No1), encoded by LRO1.
- diglyceride (1-16:1, 2-18:1) [endoplasmic reticulum membrane] + phosphatidylcholine (1-16:1, 2-18:1) [endoplasmic reticulum membrane] + 0.080221 prot_P40345 [cytoplasm] → triglyceride (1-16:1, 2-18:1, 3-18:1) [endoplasmic reticulum membrane] + 1-acylglycerophosphocholine (16:1) [endoplasmic reticulum membrane]. PC (1-16:1, 2-18:1) diacylglycerol (1-16:1, 2-18:1) acyltransferase, ER membrane (No1), encoded by LRO1.
- triglyceride (1-18:0, 2-18:1, 3-16:1) [endoplasmic reticulum membrane] + 1-acylglycerophosphocholine (16:1) [endoplasmic reticulum membrane] + 0.080221 prot_P40345 [cytoplasm] → diglyceride (1-18:0, 2-18:1) [endoplasmic reticulum membrane] + phosphatidylcholine (1-16:1, 2-16:1) [endoplasmic reticulum membrane]. PC (1-16:1, 2-16:1) diacylglycerol (1-18:0, 2-18:1) acyltransferase, ER membrane (reversible) (No1), encoded by LRO1.
- palmitoyl-CoA + diglyceride (1-18:0, 2-18:1) → pmet_r_2373 in the endoplasmic reticulum membrane. diacylglycerol acyltransferase (1-18:0, 2-18:1, 3-16:0), ER membrane (arm), encoded by ARE1 or ARE2 or DGA1.
- 2.69e-08 prot_P25628 [cytoplasm] + pmet_r_2373 [endoplasmic reticulum membrane] → CoA [endoplasmic reticulum membrane] + triglyceride (1-18:0, 2-18:1, 3-16:0) [endoplasmic reticulum membrane]. diacylglycerol acyltransferase (1-18:0, 2-18:1, 3-16:0), ER membrane (No1), encoded by ARE1.
- 2.69e-08 prot_P53629 [cytoplasm] + pmet_r_2373 [endoplasmic reticulum membrane] → CoA [endoplasmic reticulum membrane] + triglyceride (1-18:0, 2-18:1, 3-16:0) [endoplasmic reticulum membrane]. diacylglycerol acyltransferase (1-18:0, 2-18:1, 3-16:0), ER membrane (No2), encoded by ARE2.
- 0.00032051 prot_Q08650 [cytoplasm] + pmet_r_2373 [endoplasmic reticulum membrane] → CoA [endoplasmic reticulum membrane] + triglyceride (1-18:0, 2-18:1, 3-16:0) [endoplasmic reticulum membrane]. diacylglycerol acyltransferase (1-18:0, 2-18:1, 3-16:0), ER membrane (No3), encoded by DGA1.
- palmitoleoyl-CoA(4-) + diglyceride (1-18:0, 2-18:1) → pmet_r_2381 in the endoplasmic reticulum membrane. diacylglycerol acyltransferase (1-18:0, 2-18:1, 3-16:1), ER membrane (arm), encoded by ARE1 or ARE2 or DGA1.
- 2.69e-08 prot_P25628 [cytoplasm] + pmet_r_2381 [endoplasmic reticulum membrane] → CoA [endoplasmic reticulum membrane] + triglyceride (1-18:0, 2-18:1, 3-16:1) [endoplasmic reticulum membrane]. diacylglycerol acyltransferase (1-18:0, 2-18:1, 3-16:1), ER membrane (No1), encoded by ARE1.
- triglyceride (1-18:0, 2-18:1, 3-16:1) [endoplasmic reticulum membrane] + 1-acylglycerophosphoethanolamine (16:0) [endoplasmic reticulum membrane] + 0.080221 prot_P40345 [cytoplasm] → diglyceride (1-18:0, 2-18:1) [endoplasmic reticulum membrane] + phosphatidylethanolamine (1-16:0, 2-16:1) [endoplasmic reticulum membrane]. PE (1-16:0, 2-16:1) diacylglycerol (1-18:0, 2-18:1) acyltransferase, ER membrane (reversible) (No1), encoded by LRO1.
- stearoyl-CoA + diglyceride (1-18:0, 2-18:1) → pmet_r_2389 in the endoplasmic reticulum membrane. diacylglycerol acyltransferase (1-18:0, 2-18:1, 3-18:0), ER membrane (arm), encoded by ARE1 or ARE2 or DGA1.
- 2.69e-08 prot_P25628 [cytoplasm] + pmet_r_2389 [endoplasmic reticulum membrane] → CoA [endoplasmic reticulum membrane] + triglyceride (1-18:0, 2-18:1, 3-18:0) [endoplasmic reticulum membrane]. diacylglycerol acyltransferase (1-18:0, 2-18:1, 3-18:0), ER membrane (No1), encoded by ARE1.
- 2.69e-08 prot_P53629 [cytoplasm] + pmet_r_2389 [endoplasmic reticulum membrane] → CoA [endoplasmic reticulum membrane] + triglyceride (1-18:0, 2-18:1, 3-18:0) [endoplasmic reticulum membrane]. diacylglycerol acyltransferase (1-18:0, 2-18:1, 3-18:0), ER membrane (No2), encoded by ARE2.
- 0.00032051 prot_Q08650 [cytoplasm] + pmet_r_2389 [endoplasmic reticulum membrane] → CoA [endoplasmic reticulum membrane] + triglyceride (1-18:0, 2-18:1, 3-18:0) [endoplasmic reticulum membrane]. diacylglycerol acyltransferase (1-18:0, 2-18:1, 3-18:0), ER membrane (No3), encoded by DGA1.
- oleoyl-CoA + diglyceride (1-18:0, 2-18:1) → pmet_r_2397 in the endoplasmic reticulum membrane. diacylglycerol acyltransferase (1-18:0, 2-18:1, 3-18:1), ER membrane (arm), encoded by ARE1 or ARE2 or DGA1.
- 2.69e-08 prot_P25628 [cytoplasm] + pmet_r_2397 [endoplasmic reticulum membrane] → CoA [endoplasmic reticulum membrane] + triglyceride (1-18:0, 2-18:1, 3-18:1) [endoplasmic reticulum membrane]. diacylglycerol acyltransferase (1-18:0, 2-18:1, 3-18:1), ER membrane (No1), encoded by ARE1.
- triglyceride (1-18:0, 2-18:1, 3-18:1) [endoplasmic reticulum membrane] + 1-acylglycerophosphoethanolamine (16:0) [endoplasmic reticulum membrane] + 0.080221 prot_P40345 [cytoplasm] → diglyceride (1-18:0, 2-18:1) [endoplasmic reticulum membrane] + phosphatidylethanolamine (1-16:0, 2-18:1) [endoplasmic reticulum membrane]. PE (1-16:0, 2-18:1) diacylglycerol (1-18:0, 2-18:1) acyltransferase, ER membrane (reversible) (No1), encoded by LRO1.
- diglyceride (1-18:0, 2-18:1) [endoplasmic reticulum membrane] + phosphatidylethanolamine (1-16:0, 2-16:1) [endoplasmic reticulum membrane] + 0.080221 prot_P40345 [cytoplasm] → triglyceride (1-18:0, 2-18:1, 3-16:1) [endoplasmic reticulum membrane] + 1-acylglycerophosphoethanolamine (16:0) [endoplasmic reticulum membrane]. PE (1-16:0, 2-16:1) diacylglycerol (1-18:0, 2-18:1) acyltransferase, ER membrane (No1), encoded by LRO1.
- triglyceride (1-18:0, 2-18:1, 3-16:1) [endoplasmic reticulum membrane] + 1-acylglycerophosphoethanolamine (16:1) [endoplasmic reticulum membrane] + 0.080221 prot_P40345 [cytoplasm] → diglyceride (1-18:0, 2-18:1) [endoplasmic reticulum membrane] + phosphatidylethanolamine (1-16:1, 2-16:1) [endoplasmic reticulum membrane]. PE (1-16:1, 2-16:1) diacylglycerol (1-18:0, 2-18:1) acyltransferase, ER membrane (reversible) (No1), encoded by LRO1.
- diglyceride (1-18:0, 2-18:1) [endoplasmic reticulum membrane] + phosphatidylethanolamine (1-16:1, 2-16:1) [endoplasmic reticulum membrane] + 0.080221 prot_P40345 [cytoplasm] → triglyceride (1-18:0, 2-18:1, 3-16:1) [endoplasmic reticulum membrane] + 1-acylglycerophosphoethanolamine (16:1) [endoplasmic reticulum membrane]. PE (1-16:1, 2-16:1) diacylglycerol (1-18:0, 2-18:1) acyltransferase, ER membrane (No1), encoded by LRO1.
- triglyceride (1-18:0, 2-18:1, 3-16:1) [endoplasmic reticulum membrane] + 1-acylglycerophosphoethanolamine (18:0) [endoplasmic reticulum membrane] + 0.080221 prot_P40345 [cytoplasm] → diglyceride (1-18:0, 2-18:1) [endoplasmic reticulum membrane] + phosphatidylethanolamine (1-18:0, 2-16:1) [endoplasmic reticulum membrane]. PE (1-18:0, 2-16:1) diacylglycerol (1-18:0, 2-18:1) acyltransferase, ER membrane (reversible) (No1), encoded by LRO1.
- diglyceride (1-18:0, 2-18:1) [endoplasmic reticulum membrane] + phosphatidylethanolamine (1-18:0, 2-16:1) [endoplasmic reticulum membrane] + 0.080221 prot_P40345 [cytoplasm] → triglyceride (1-18:0, 2-18:1, 3-16:1) [endoplasmic reticulum membrane] + 1-acylglycerophosphoethanolamine (18:0) [endoplasmic reticulum membrane]. PE (1-18:0, 2-16:1) diacylglycerol (1-18:0, 2-18:1) acyltransferase, ER membrane (No1), encoded by LRO1.
- triglyceride (1-18:0, 2-18:1, 3-16:1) [endoplasmic reticulum membrane] + 1-acylglycerophosphoethanolamine (18:1) [endoplasmic reticulum membrane] + 0.080221 prot_P40345 [cytoplasm] → diglyceride (1-18:0, 2-18:1) [endoplasmic reticulum membrane] + phosphatidylethanolamine (1-18:1, 2-16:1) [endoplasmic reticulum membrane]. PE (1-18:1, 2-16:1) diacylglycerol (1-18:0, 2-18:1) acyltransferase, ER membrane (reversible) (No1), encoded by LRO1.
- diglyceride (1-18:0, 2-18:1) [endoplasmic reticulum membrane] + phosphatidylethanolamine (1-18:1, 2-16:1) [endoplasmic reticulum membrane] + 0.080221 prot_P40345 [cytoplasm] → triglyceride (1-18:0, 2-18:1, 3-16:1) [endoplasmic reticulum membrane] + 1-acylglycerophosphoethanolamine (18:1) [endoplasmic reticulum membrane]. PE (1-18:1, 2-16:1) diacylglycerol (1-18:0, 2-18:1) acyltransferase, ER membrane (No1), encoded by LRO1.
- triglyceride (1-18:0, 2-18:1, 3-16:1) [endoplasmic reticulum membrane] + 1-acylglycerophosphocholine (16:0) [endoplasmic reticulum membrane] + 0.080221 prot_P40345 [cytoplasm] → diglyceride (1-18:0, 2-18:1) [endoplasmic reticulum membrane] + phosphatidylcholine (1-16:0, 2-16:1) [endoplasmic reticulum membrane]. PC (1-16:0, 2-16:1) diacylglycerol (1-18:0, 2-18:1) acyltransferase, ER membrane (reversible) (No1), encoded by LRO1.
- diglyceride (1-18:0, 2-18:1) [endoplasmic reticulum membrane] + phosphatidylethanolamine (1-16:0, 2-18:1) [endoplasmic reticulum membrane] + 0.080221 prot_P40345 [cytoplasm] → triglyceride (1-18:0, 2-18:1, 3-18:1) [endoplasmic reticulum membrane] + 1-acylglycerophosphoethanolamine (16:0) [endoplasmic reticulum membrane]. PE (1-16:0, 2-18:1) diacylglycerol (1-18:0, 2-18:1) acyltransferase, ER membrane (No1), encoded by LRO1.
- triglyceride (1-18:0, 2-18:1, 3-18:1) [endoplasmic reticulum membrane] + 1-acylglycerophosphoethanolamine (16:1) [endoplasmic reticulum membrane] + 0.080221 prot_P40345 [cytoplasm] → diglyceride (1-18:0, 2-18:1) [endoplasmic reticulum membrane] + phosphatidylethanolamine (1-16:1, 2-18:1) [endoplasmic reticulum membrane]. PE (1-16:1, 2-18:1) diacylglycerol (1-18:0, 2-18:1) acyltransferase, ER membrane (reversible) (No1), encoded by LRO1.
- diglyceride (1-18:0, 2-18:1) [endoplasmic reticulum membrane] + phosphatidylethanolamine (1-16:1, 2-18:1) [endoplasmic reticulum membrane] + 0.080221 prot_P40345 [cytoplasm] → triglyceride (1-18:0, 2-18:1, 3-18:1) [endoplasmic reticulum membrane] + 1-acylglycerophosphoethanolamine (16:1) [endoplasmic reticulum membrane]. PE (1-16:1, 2-18:1) diacylglycerol (1-18:0, 2-18:1) acyltransferase, ER membrane (No1), encoded by LRO1.
- triglyceride (1-18:0, 2-18:1, 3-18:1) [endoplasmic reticulum membrane] + 1-acylglycerophosphoethanolamine (18:0) [endoplasmic reticulum membrane] + 0.080221 prot_P40345 [cytoplasm] → diglyceride (1-18:0, 2-18:1) [endoplasmic reticulum membrane] + phosphatidylethanolamine (1-18:0, 2-18:1) [endoplasmic reticulum membrane]. PE (1-18:0, 2-18:1) diacylglycerol (1-18:0, 2-18:1) acyltransferase, ER membrane (reversible) (No1), encoded by LRO1.
- diglyceride (1-18:0, 2-18:1) [endoplasmic reticulum membrane] + phosphatidylethanolamine (1-18:0, 2-18:1) [endoplasmic reticulum membrane] + 0.080221 prot_P40345 [cytoplasm] → triglyceride (1-18:0, 2-18:1, 3-18:1) [endoplasmic reticulum membrane] + 1-acylglycerophosphoethanolamine (18:0) [endoplasmic reticulum membrane]. PE (1-18:0, 2-18:1) diacylglycerol (1-18:0, 2-18:1) acyltransferase, ER membrane (No1), encoded by LRO1.
- triglyceride (1-18:0, 2-18:1, 3-18:1) [endoplasmic reticulum membrane] + 1-acylglycerophosphoethanolamine (18:1) [endoplasmic reticulum membrane] + 0.080221 prot_P40345 [cytoplasm] → diglyceride (1-18:0, 2-18:1) [endoplasmic reticulum membrane] + phosphatidylethanolamine (1-18:1, 2-18:1) [endoplasmic reticulum membrane]. PE (1-18:1, 2-18:1) diacylglycerol (1-18:0, 2-18:1) acyltransferase, ER membrane (reversible) (No1), encoded by LRO1.
- diglyceride (1-18:0, 2-18:1) [endoplasmic reticulum membrane] + phosphatidylethanolamine (1-18:1, 2-18:1) [endoplasmic reticulum membrane] + 0.080221 prot_P40345 [cytoplasm] → triglyceride (1-18:0, 2-18:1, 3-18:1) [endoplasmic reticulum membrane] + 1-acylglycerophosphoethanolamine (18:1) [endoplasmic reticulum membrane]. PE (1-18:1, 2-18:1) diacylglycerol (1-18:0, 2-18:1) acyltransferase, ER membrane (No1), encoded by LRO1.
- triglyceride (1-18:0, 2-18:1, 3-18:1) [endoplasmic reticulum membrane] + 1-acylglycerophosphocholine (16:0) [endoplasmic reticulum membrane] + 0.080221 prot_P40345 [cytoplasm] → diglyceride (1-18:0, 2-18:1) [endoplasmic reticulum membrane] + phosphatidylcholine (1-16:0, 2-18:1) [endoplasmic reticulum membrane]. PC (1-16:0, 2-18:1) diacylglycerol (1-18:0, 2-18:1) acyltransferase, ER membrane (reversible) (No1), encoded by LRO1.
- diglyceride (1-18:0, 2-18:1) [endoplasmic reticulum membrane] + phosphatidylcholine (1-16:0, 2-16:1) [endoplasmic reticulum membrane] + 0.080221 prot_P40345 [cytoplasm] → triglyceride (1-18:0, 2-18:1, 3-16:1) [endoplasmic reticulum membrane] + 1-acylglycerophosphocholine (16:0) [endoplasmic reticulum membrane]. PC (1-16:0, 2-16:1) diacylglycerol (1-18:0, 2-18:1) acyltransferase, ER membrane (No1), encoded by LRO1.
- triglyceride (1-18:0, 2-18:1, 3-16:1) [endoplasmic reticulum membrane] + 1-acylglycerophosphocholine (18:0) [endoplasmic reticulum membrane] + 0.080221 prot_P40345 [cytoplasm] → diglyceride (1-18:0, 2-18:1) [endoplasmic reticulum membrane] + phosphatidylcholine (1-18:0, 2-16:1) [endoplasmic reticulum membrane]. PC (1-18:0, 2-16:1) diacylglycerol (1-18:0, 2-18:1) acyltransferase, ER membrane (reversible) (No1), encoded by LRO1.
- diglyceride (1-18:0, 2-18:1) [endoplasmic reticulum membrane] + phosphatidylcholine (1-16:1, 2-16:1) [endoplasmic reticulum membrane] + 0.080221 prot_P40345 [cytoplasm] → triglyceride (1-18:0, 2-18:1, 3-16:1) [endoplasmic reticulum membrane] + 1-acylglycerophosphocholine (16:1) [endoplasmic reticulum membrane]. PC (1-16:1, 2-16:1) diacylglycerol (1-18:0, 2-18:1) acyltransferase, ER membrane (No1), encoded by LRO1.
- triglyceride (1-18:0, 2-18:1, 3-16:1) [endoplasmic reticulum membrane] + 1-acylglycerophosphocholine (18:1) [endoplasmic reticulum membrane] + 0.080221 prot_P40345 [cytoplasm] → diglyceride (1-18:0, 2-18:1) [endoplasmic reticulum membrane] + phosphatidylcholine (1-18:1, 2-16:1) [endoplasmic reticulum membrane]. PC (1-18:1, 2-16:1) diacylglycerol (1-18:0, 2-18:1) acyltransferase, ER membrane (reversible) (No1), encoded by LRO1.
- diglyceride (1-18:0, 2-18:1) [endoplasmic reticulum membrane] + phosphatidylcholine (1-18:0, 2-16:1) [endoplasmic reticulum membrane] + 0.080221 prot_P40345 [cytoplasm] → triglyceride (1-18:0, 2-18:1, 3-16:1) [endoplasmic reticulum membrane] + 1-acylglycerophosphocholine (18:0) [endoplasmic reticulum membrane]. PC (1-18:0, 2-16:1) diacylglycerol (1-18:0, 2-18:1) acyltransferase, ER membrane (No1), encoded by LRO1.
- triglyceride (1-18:0, 2-18:1, 3-18:1) [endoplasmic reticulum membrane] + 1-acylglycerophosphocholine (18:0) [endoplasmic reticulum membrane] + 0.080221 prot_P40345 [cytoplasm] → diglyceride (1-18:0, 2-18:1) [endoplasmic reticulum membrane] + phosphatidylcholine (1-18:0, 2-18:1) [endoplasmic reticulum membrane]. PC (1-18:0, 2-18:1) diacylglycerol (1-18:0, 2-18:1) acyltransferase, ER membrane (reversible) (No1), encoded by LRO1.
- diglyceride (1-18:0, 2-18:1) [endoplasmic reticulum membrane] + phosphatidylcholine (1-18:1, 2-16:1) [endoplasmic reticulum membrane] + 0.080221 prot_P40345 [cytoplasm] → triglyceride (1-18:0, 2-18:1, 3-16:1) [endoplasmic reticulum membrane] + 1-acylglycerophosphocholine (18:1) [endoplasmic reticulum membrane]. PC (1-18:1, 2-16:1) diacylglycerol (1-18:0, 2-18:1) acyltransferase, ER membrane (No1), encoded by LRO1.
- triglyceride (1-18:0, 2-18:1, 3-18:1) [endoplasmic reticulum membrane] + 1-acylglycerophosphocholine (18:1) [endoplasmic reticulum membrane] + 0.080221 prot_P40345 [cytoplasm] → diglyceride (1-18:0, 2-18:1) [endoplasmic reticulum membrane] + phosphatidylcholine (1-18:1, 2-18:1) [endoplasmic reticulum membrane]. PC (1-18:1, 2-18:1) diacylglycerol (1-18:0, 2-18:1) acyltransferase, ER membrane (reversible) (No1), encoded by LRO1.
- diglyceride (1-18:0, 2-18:1) [endoplasmic reticulum membrane] + phosphatidylcholine (1-16:0, 2-18:1) [endoplasmic reticulum membrane] + 0.080221 prot_P40345 [cytoplasm] → triglyceride (1-18:0, 2-18:1, 3-18:1) [endoplasmic reticulum membrane] + 1-acylglycerophosphocholine (16:0) [endoplasmic reticulum membrane]. PC (1-16:0, 2-18:1) diacylglycerol (1-18:0, 2-18:1) acyltransferase, ER membrane (No1), encoded by LRO1.
- triglyceride (1-18:0, 2-18:1, 3-18:1) [endoplasmic reticulum membrane] + 1-acylglycerophosphocholine (16:1) [endoplasmic reticulum membrane] + 0.080221 prot_P40345 [cytoplasm] → diglyceride (1-18:0, 2-18:1) [endoplasmic reticulum membrane] + phosphatidylcholine (1-16:1, 2-18:1) [endoplasmic reticulum membrane]. PC (1-16:1, 2-18:1) diacylglycerol (1-18:0, 2-18:1) acyltransferase, ER membrane (reversible) (No1), encoded by LRO1.
- diglyceride (1-18:0, 2-18:1) [endoplasmic reticulum membrane] + phosphatidylcholine (1-16:1, 2-18:1) [endoplasmic reticulum membrane] + 0.080221 prot_P40345 [cytoplasm] → triglyceride (1-18:0, 2-18:1, 3-18:1) [endoplasmic reticulum membrane] + 1-acylglycerophosphocholine (16:1) [endoplasmic reticulum membrane]. PC (1-16:1, 2-18:1) diacylglycerol (1-18:0, 2-18:1) acyltransferase, ER membrane (No1), encoded by LRO1.
- triglyceride (1-18:1, 2-18:1, 3-16:1) [endoplasmic reticulum membrane] + 1-acylglycerophosphocholine (16:1) [endoplasmic reticulum membrane] + 0.080221 prot_P40345 [cytoplasm] → diglyceride (1-18:1, 2-18:1) [endoplasmic reticulum membrane] + phosphatidylcholine (1-16:1, 2-16:1) [endoplasmic reticulum membrane]. PC (1-16:1, 2-16:1) diacylglycerol (1-18:1, 2-18:1) acyltransferase, ER membrane (reversible) (No1), encoded by LRO1.
- palmitoyl-CoA + diglyceride (1-18:1, 2-18:1) → pmet_r_2375 in the endoplasmic reticulum membrane. diacylglycerol acyltransferase (1-18:1, 2-18:1, 3-16:0), ER membrane (arm), encoded by ARE1 or ARE2 or DGA1.
- 2.69e-08 prot_P25628 [cytoplasm] + pmet_r_2375 [endoplasmic reticulum membrane] → CoA [endoplasmic reticulum membrane] + triglyceride (1-18:1, 2-18:1, 3-16:0) [endoplasmic reticulum membrane]. diacylglycerol acyltransferase (1-18:1, 2-18:1, 3-16:0), ER membrane (No1), encoded by ARE1.
- 2.69e-08 prot_P53629 [cytoplasm] + pmet_r_2375 [endoplasmic reticulum membrane] → CoA [endoplasmic reticulum membrane] + triglyceride (1-18:1, 2-18:1, 3-16:0) [endoplasmic reticulum membrane]. diacylglycerol acyltransferase (1-18:1, 2-18:1, 3-16:0), ER membrane (No2), encoded by ARE2.
- 0.00032051 prot_Q08650 [cytoplasm] + pmet_r_2375 [endoplasmic reticulum membrane] → CoA [endoplasmic reticulum membrane] + triglyceride (1-18:1, 2-18:1, 3-16:0) [endoplasmic reticulum membrane]. diacylglycerol acyltransferase (1-18:1, 2-18:1, 3-16:0), ER membrane (No3), encoded by DGA1.
- palmitoleoyl-CoA(4-) + diglyceride (1-18:1, 2-18:1) → pmet_r_2383 in the endoplasmic reticulum membrane. diacylglycerol acyltransferase (1-18:1, 2-18:1, 3-16:1), ER membrane (arm), encoded by ARE1 or ARE2 or DGA1.
- 2.69e-08 prot_P25628 [cytoplasm] + pmet_r_2383 [endoplasmic reticulum membrane] → CoA [endoplasmic reticulum membrane] + triglyceride (1-18:1, 2-18:1, 3-16:1) [endoplasmic reticulum membrane]. diacylglycerol acyltransferase (1-18:1, 2-18:1, 3-16:1), ER membrane (No1), encoded by ARE1.
- triglyceride (1-18:1, 2-18:1, 3-16:1) [endoplasmic reticulum membrane] + 1-acylglycerophosphoethanolamine (16:0) [endoplasmic reticulum membrane] + 0.080221 prot_P40345 [cytoplasm] → diglyceride (1-18:1, 2-18:1) [endoplasmic reticulum membrane] + phosphatidylethanolamine (1-16:0, 2-16:1) [endoplasmic reticulum membrane]. PE (1-16:0, 2-16:1) diacylglycerol (1-18:1, 2-18:1) acyltransferase, ER membrane (reversible) (No1), encoded by LRO1.
- stearoyl-CoA + diglyceride (1-18:1, 2-18:1) → pmet_r_2391 in the endoplasmic reticulum membrane. diacylglycerol acyltransferase (1-18:1, 2-18:1, 3-18:0), ER membrane (arm), encoded by ARE1 or ARE2 or DGA1.
- 2.69e-08 prot_P25628 [cytoplasm] + pmet_r_2391 [endoplasmic reticulum membrane] → CoA [endoplasmic reticulum membrane] + triglyceride (1-18:1, 2-18:1, 3-18:0) [endoplasmic reticulum membrane]. diacylglycerol acyltransferase (1-18:1, 2-18:1, 3-18:0), ER membrane (No1), encoded by ARE1.
- 2.69e-08 prot_P53629 [cytoplasm] + pmet_r_2391 [endoplasmic reticulum membrane] → CoA [endoplasmic reticulum membrane] + triglyceride (1-18:1, 2-18:1, 3-18:0) [endoplasmic reticulum membrane]. diacylglycerol acyltransferase (1-18:1, 2-18:1, 3-18:0), ER membrane (No2), encoded by ARE2.
- 0.00032051 prot_Q08650 [cytoplasm] + pmet_r_2391 [endoplasmic reticulum membrane] → CoA [endoplasmic reticulum membrane] + triglyceride (1-18:1, 2-18:1, 3-18:0) [endoplasmic reticulum membrane]. diacylglycerol acyltransferase (1-18:1, 2-18:1, 3-18:0), ER membrane (No3), encoded by DGA1.
- oleoyl-CoA + diglyceride (1-18:1, 2-18:1) → pmet_r_2399 in the endoplasmic reticulum membrane. diacylglycerol acyltransferase (1-18:1, 2-18:1, 3-18:1), ER membrane (arm), encoded by ARE1 or ARE2 or DGA1.
- 2.69e-08 prot_P25628 [cytoplasm] + pmet_r_2399 [endoplasmic reticulum membrane] → CoA [endoplasmic reticulum membrane] + triglyceride (1-18:1, 2-18:1, 3-18:1) [endoplasmic reticulum membrane]. diacylglycerol acyltransferase (1-18:1, 2-18:1, 3-18:1), ER membrane (No1), encoded by ARE1.
- triglyceride (1-18:1, 2-18:1, 3-18:1) [endoplasmic reticulum membrane] + 1-acylglycerophosphoethanolamine (16:0) [endoplasmic reticulum membrane] + 0.080221 prot_P40345 [cytoplasm] → diglyceride (1-18:1, 2-18:1) [endoplasmic reticulum membrane] + phosphatidylethanolamine (1-16:0, 2-18:1) [endoplasmic reticulum membrane]. PE (1-16:0, 2-18:1) diacylglycerol (1-18:1, 2-18:1) acyltransferase, ER membrane (reversible) (No1), encoded by LRO1.
- diglyceride (1-18:1, 2-18:1) [endoplasmic reticulum membrane] + phosphatidylethanolamine (1-16:0, 2-16:1) [endoplasmic reticulum membrane] + 0.080221 prot_P40345 [cytoplasm] → triglyceride (1-18:1, 2-18:1, 3-16:1) [endoplasmic reticulum membrane] + 1-acylglycerophosphoethanolamine (16:0) [endoplasmic reticulum membrane]. PE (1-16:0, 2-16:1) diacylglycerol (1-18:1, 2-18:1) acyltransferase, ER membrane (No1), encoded by LRO1.
- triglyceride (1-18:1, 2-18:1, 3-16:1) [endoplasmic reticulum membrane] + 1-acylglycerophosphoethanolamine (16:1) [endoplasmic reticulum membrane] + 0.080221 prot_P40345 [cytoplasm] → diglyceride (1-18:1, 2-18:1) [endoplasmic reticulum membrane] + phosphatidylethanolamine (1-16:1, 2-16:1) [endoplasmic reticulum membrane]. PE (1-16:1, 2-16:1) diacylglycerol (1-18:1, 2-18:1) acyltransferase, ER membrane (reversible) (No1), encoded by LRO1.
- diglyceride (1-18:1, 2-18:1) [endoplasmic reticulum membrane] + phosphatidylethanolamine (1-16:1, 2-16:1) [endoplasmic reticulum membrane] + 0.080221 prot_P40345 [cytoplasm] → triglyceride (1-18:1, 2-18:1, 3-16:1) [endoplasmic reticulum membrane] + 1-acylglycerophosphoethanolamine (16:1) [endoplasmic reticulum membrane]. PE (1-16:1, 2-16:1) diacylglycerol (1-18:1, 2-18:1) acyltransferase, ER membrane (No1), encoded by LRO1.
- triglyceride (1-18:1, 2-18:1, 3-16:1) [endoplasmic reticulum membrane] + 1-acylglycerophosphoethanolamine (18:0) [endoplasmic reticulum membrane] + 0.080221 prot_P40345 [cytoplasm] → diglyceride (1-18:1, 2-18:1) [endoplasmic reticulum membrane] + phosphatidylethanolamine (1-18:0, 2-16:1) [endoplasmic reticulum membrane]. PE (1-18:0, 2-16:1) diacylglycerol (1-18:1, 2-18:1) acyltransferase, ER membrane (reversible) (No1), encoded by LRO1.
- diglyceride (1-18:1, 2-18:1) [endoplasmic reticulum membrane] + phosphatidylethanolamine (1-18:0, 2-16:1) [endoplasmic reticulum membrane] + 0.080221 prot_P40345 [cytoplasm] → triglyceride (1-18:1, 2-18:1, 3-16:1) [endoplasmic reticulum membrane] + 1-acylglycerophosphoethanolamine (18:0) [endoplasmic reticulum membrane]. PE (1-18:0, 2-16:1) diacylglycerol (1-18:1, 2-18:1) acyltransferase, ER membrane (No1), encoded by LRO1.
- triglyceride (1-18:1, 2-18:1, 3-16:1) [endoplasmic reticulum membrane] + 1-acylglycerophosphoethanolamine (18:1) [endoplasmic reticulum membrane] + 0.080221 prot_P40345 [cytoplasm] → diglyceride (1-18:1, 2-18:1) [endoplasmic reticulum membrane] + phosphatidylethanolamine (1-18:1, 2-16:1) [endoplasmic reticulum membrane]. PE (1-18:1, 2-16:1) diacylglycerol (1-18:1, 2-18:1) acyltransferase, ER membrane (reversible) (No1), encoded by LRO1.
- diglyceride (1-18:1, 2-18:1) [endoplasmic reticulum membrane] + phosphatidylethanolamine (1-18:1, 2-16:1) [endoplasmic reticulum membrane] + 0.080221 prot_P40345 [cytoplasm] → triglyceride (1-18:1, 2-18:1, 3-16:1) [endoplasmic reticulum membrane] + 1-acylglycerophosphoethanolamine (18:1) [endoplasmic reticulum membrane]. PE (1-18:1, 2-16:1) diacylglycerol (1-18:1, 2-18:1) acyltransferase, ER membrane (No1), encoded by LRO1.
- triglyceride (1-18:1, 2-18:1, 3-16:1) [endoplasmic reticulum membrane] + 1-acylglycerophosphocholine (16:0) [endoplasmic reticulum membrane] + 0.080221 prot_P40345 [cytoplasm] → diglyceride (1-18:1, 2-18:1) [endoplasmic reticulum membrane] + phosphatidylcholine (1-16:0, 2-16:1) [endoplasmic reticulum membrane]. PC (1-16:0, 2-16:1) diacylglycerol (1-18:1, 2-18:1) acyltransferase, ER membrane (reversible) (No1), encoded by LRO1.
- diglyceride (1-18:1, 2-18:1) [endoplasmic reticulum membrane] + phosphatidylethanolamine (1-16:0, 2-18:1) [endoplasmic reticulum membrane] + 0.080221 prot_P40345 [cytoplasm] → triglyceride (1-18:1, 2-18:1, 3-18:1) [endoplasmic reticulum membrane] + 1-acylglycerophosphoethanolamine (16:0) [endoplasmic reticulum membrane]. PE (1-16:0, 2-18:1) diacylglycerol (1-18:1, 2-18:1) acyltransferase, ER membrane (No1), encoded by LRO1.
- triglyceride (1-18:1, 2-18:1, 3-18:1) [endoplasmic reticulum membrane] + 1-acylglycerophosphoethanolamine (16:1) [endoplasmic reticulum membrane] + 0.080221 prot_P40345 [cytoplasm] → diglyceride (1-18:1, 2-18:1) [endoplasmic reticulum membrane] + phosphatidylethanolamine (1-16:1, 2-18:1) [endoplasmic reticulum membrane]. PE (1-16:1, 2-18:1) diacylglycerol (1-18:1, 2-18:1) acyltransferase, ER membrane (reversible) (No1), encoded by LRO1.
- diglyceride (1-18:1, 2-18:1) [endoplasmic reticulum membrane] + phosphatidylethanolamine (1-16:1, 2-18:1) [endoplasmic reticulum membrane] + 0.080221 prot_P40345 [cytoplasm] → triglyceride (1-18:1, 2-18:1, 3-18:1) [endoplasmic reticulum membrane] + 1-acylglycerophosphoethanolamine (16:1) [endoplasmic reticulum membrane]. PE (1-16:1, 2-18:1) diacylglycerol (1-18:1, 2-18:1) acyltransferase, ER membrane (No1), encoded by LRO1.
- triglyceride (1-18:1, 2-18:1, 3-18:1) [endoplasmic reticulum membrane] + 1-acylglycerophosphoethanolamine (18:0) [endoplasmic reticulum membrane] + 0.080221 prot_P40345 [cytoplasm] → diglyceride (1-18:1, 2-18:1) [endoplasmic reticulum membrane] + phosphatidylethanolamine (1-18:0, 2-18:1) [endoplasmic reticulum membrane]. PE (1-18:0, 2-18:1) diacylglycerol (1-18:1, 2-18:1) acyltransferase, ER membrane (reversible) (No1), encoded by LRO1.
- diglyceride (1-18:1, 2-18:1) [endoplasmic reticulum membrane] + phosphatidylethanolamine (1-18:0, 2-18:1) [endoplasmic reticulum membrane] + 0.080221 prot_P40345 [cytoplasm] → triglyceride (1-18:1, 2-18:1, 3-18:1) [endoplasmic reticulum membrane] + 1-acylglycerophosphoethanolamine (18:0) [endoplasmic reticulum membrane]. PE (1-18:0, 2-18:1) diacylglycerol (1-18:1, 2-18:1) acyltransferase, ER membrane (No1), encoded by LRO1.
- triglyceride (1-18:1, 2-18:1, 3-18:1) [endoplasmic reticulum membrane] + 1-acylglycerophosphoethanolamine (18:1) [endoplasmic reticulum membrane] + 0.080221 prot_P40345 [cytoplasm] → diglyceride (1-18:1, 2-18:1) [endoplasmic reticulum membrane] + phosphatidylethanolamine (1-18:1, 2-18:1) [endoplasmic reticulum membrane]. PE (1-18:1, 2-18:1) diacylglycerol (1-18:1, 2-18:1) acyltransferase, ER membrane (reversible) (No1), encoded by LRO1.
- diglyceride (1-18:1, 2-18:1) [endoplasmic reticulum membrane] + phosphatidylethanolamine (1-18:1, 2-18:1) [endoplasmic reticulum membrane] + 0.080221 prot_P40345 [cytoplasm] → triglyceride (1-18:1, 2-18:1, 3-18:1) [endoplasmic reticulum membrane] + 1-acylglycerophosphoethanolamine (18:1) [endoplasmic reticulum membrane]. PE (1-18:1, 2-18:1) diacylglycerol (1-18:1, 2-18:1) acyltransferase, ER membrane (No1), encoded by LRO1.
- triglyceride (1-18:1, 2-18:1, 3-18:1) [endoplasmic reticulum membrane] + 1-acylglycerophosphocholine (16:0) [endoplasmic reticulum membrane] + 0.080221 prot_P40345 [cytoplasm] → diglyceride (1-18:1, 2-18:1) [endoplasmic reticulum membrane] + phosphatidylcholine (1-16:0, 2-18:1) [endoplasmic reticulum membrane]. PC (1-16:0, 2-18:1) diacylglycerol (1-18:1, 2-18:1) acyltransferase, ER membrane (reversible) (No1), encoded by LRO1.
- diglyceride (1-18:1, 2-18:1) [endoplasmic reticulum membrane] + phosphatidylcholine (1-16:0, 2-16:1) [endoplasmic reticulum membrane] + 0.080221 prot_P40345 [cytoplasm] → triglyceride (1-18:1, 2-18:1, 3-16:1) [endoplasmic reticulum membrane] + 1-acylglycerophosphocholine (16:0) [endoplasmic reticulum membrane]. PC (1-16:0, 2-16:1) diacylglycerol (1-18:1, 2-18:1) acyltransferase, ER membrane (No1), encoded by LRO1.
- triglyceride (1-18:1, 2-18:1, 3-16:1) [endoplasmic reticulum membrane] + 1-acylglycerophosphocholine (18:0) [endoplasmic reticulum membrane] + 0.080221 prot_P40345 [cytoplasm] → diglyceride (1-18:1, 2-18:1) [endoplasmic reticulum membrane] + phosphatidylcholine (1-18:0, 2-16:1) [endoplasmic reticulum membrane]. PC (1-18:0, 2-16:1) diacylglycerol (1-18:1, 2-18:1) acyltransferase, ER membrane (reversible) (No1), encoded by LRO1.
- diglyceride (1-18:1, 2-18:1) [endoplasmic reticulum membrane] + phosphatidylcholine (1-16:1, 2-16:1) [endoplasmic reticulum membrane] + 0.080221 prot_P40345 [cytoplasm] → triglyceride (1-18:1, 2-18:1, 3-16:1) [endoplasmic reticulum membrane] + 1-acylglycerophosphocholine (16:1) [endoplasmic reticulum membrane]. PC (1-16:1, 2-16:1) diacylglycerol (1-18:1, 2-18:1) acyltransferase, ER membrane (No1), encoded by LRO1.
- triglyceride (1-18:1, 2-18:1, 3-16:1) [endoplasmic reticulum membrane] + 1-acylglycerophosphocholine (18:1) [endoplasmic reticulum membrane] + 0.080221 prot_P40345 [cytoplasm] → diglyceride (1-18:1, 2-18:1) [endoplasmic reticulum membrane] + phosphatidylcholine (1-18:1, 2-16:1) [endoplasmic reticulum membrane]. PC (1-18:1, 2-16:1) diacylglycerol (1-18:1, 2-18:1) acyltransferase, ER membrane (reversible) (No1), encoded by LRO1.
- diglyceride (1-18:1, 2-18:1) [endoplasmic reticulum membrane] + phosphatidylcholine (1-18:0, 2-16:1) [endoplasmic reticulum membrane] + 0.080221 prot_P40345 [cytoplasm] → triglyceride (1-18:1, 2-18:1, 3-16:1) [endoplasmic reticulum membrane] + 1-acylglycerophosphocholine (18:0) [endoplasmic reticulum membrane]. PC (1-18:0, 2-16:1) diacylglycerol (1-18:1, 2-18:1) acyltransferase, ER membrane (No1), encoded by LRO1.
- triglyceride (1-18:1, 2-18:1, 3-18:1) [endoplasmic reticulum membrane] + 1-acylglycerophosphocholine (18:0) [endoplasmic reticulum membrane] + 0.080221 prot_P40345 [cytoplasm] → diglyceride (1-18:1, 2-18:1) [endoplasmic reticulum membrane] + phosphatidylcholine (1-18:0, 2-18:1) [endoplasmic reticulum membrane]. PC (1-18:0, 2-18:1) diacylglycerol (1-18:1, 2-18:1) acyltransferase, ER membrane (reversible) (No1), encoded by LRO1.
- diglyceride (1-18:1, 2-18:1) [endoplasmic reticulum membrane] + phosphatidylcholine (1-18:1, 2-16:1) [endoplasmic reticulum membrane] + 0.080221 prot_P40345 [cytoplasm] → triglyceride (1-18:1, 2-18:1, 3-16:1) [endoplasmic reticulum membrane] + 1-acylglycerophosphocholine (18:1) [endoplasmic reticulum membrane]. PC (1-18:1, 2-16:1) diacylglycerol (1-18:1, 2-18:1) acyltransferase, ER membrane (No1), encoded by LRO1.
- triglyceride (1-18:1, 2-18:1, 3-18:1) [endoplasmic reticulum membrane] + 1-acylglycerophosphocholine (18:1) [endoplasmic reticulum membrane] + 0.080221 prot_P40345 [cytoplasm] → diglyceride (1-18:1, 2-18:1) [endoplasmic reticulum membrane] + phosphatidylcholine (1-18:1, 2-18:1) [endoplasmic reticulum membrane]. PC (1-18:1, 2-18:1) diacylglycerol (1-18:1, 2-18:1) acyltransferase, ER membrane (reversible) (No1), encoded by LRO1.
- diglyceride (1-18:1, 2-18:1) [endoplasmic reticulum membrane] + phosphatidylcholine (1-16:0, 2-18:1) [endoplasmic reticulum membrane] + 0.080221 prot_P40345 [cytoplasm] → triglyceride (1-18:1, 2-18:1, 3-18:1) [endoplasmic reticulum membrane] + 1-acylglycerophosphocholine (16:0) [endoplasmic reticulum membrane]. PC (1-16:0, 2-18:1) diacylglycerol (1-18:1, 2-18:1) acyltransferase, ER membrane (No1), encoded by LRO1.
- triglyceride (1-18:1, 2-18:1, 3-18:1) [endoplasmic reticulum membrane] + 1-acylglycerophosphocholine (16:1) [endoplasmic reticulum membrane] + 0.080221 prot_P40345 [cytoplasm] → diglyceride (1-18:1, 2-18:1) [endoplasmic reticulum membrane] + phosphatidylcholine (1-16:1, 2-18:1) [endoplasmic reticulum membrane]. PC (1-16:1, 2-18:1) diacylglycerol (1-18:1, 2-18:1) acyltransferase, ER membrane (reversible) (No1), encoded by LRO1.
- diglyceride (1-18:1, 2-18:1) [endoplasmic reticulum membrane] + phosphatidylcholine (1-16:1, 2-18:1) [endoplasmic reticulum membrane] + 0.080221 prot_P40345 [cytoplasm] → triglyceride (1-18:1, 2-18:1, 3-18:1) [endoplasmic reticulum membrane] + 1-acylglycerophosphocholine (16:1) [endoplasmic reticulum membrane]. PC (1-16:1, 2-18:1) diacylglycerol (1-18:1, 2-18:1) acyltransferase, ER membrane (No1), encoded by LRO1.
- diglyceride (1-18:1, 2-18:1) [endoplasmic reticulum membrane] + phosphatidylcholine (1-18:0, 2-18:1) [endoplasmic reticulum membrane] + 0.080221 prot_P40345 [cytoplasm] → triglyceride (1-18:1, 2-18:1, 3-18:1) [endoplasmic reticulum membrane] + 1-acylglycerophosphocholine (18:0) [endoplasmic reticulum membrane]. PC (1-18:0, 2-18:1) diacylglycerol (1-18:1, 2-18:1) acyltransferase, ER membrane (No1), encoded by LRO1.
- diglyceride (1-18:1, 2-18:1) [endoplasmic reticulum membrane] + phosphatidylcholine (1-18:1, 2-18:1) [endoplasmic reticulum membrane] + 0.080221 prot_P40345 [cytoplasm] → triglyceride (1-18:1, 2-18:1, 3-18:1) [endoplasmic reticulum membrane] + 1-acylglycerophosphocholine (18:1) [endoplasmic reticulum membrane]. PC (1-18:1, 2-18:1) diacylglycerol (1-18:1, 2-18:1) acyltransferase, ER membrane (No1), encoded by LRO1.
- diglyceride (1-16:0, 2-16:1) [endoplasmic reticulum membrane] + phosphatidylcholine (1-18:1, 2-18:1) [endoplasmic reticulum membrane] + 0.080221 prot_P40345 [cytoplasm] → triglyceride (1-16:0, 2-16:1, 3-18:1) [endoplasmic reticulum membrane] + 1-acylglycerophosphocholine (18:1) [endoplasmic reticulum membrane]. PC (1-18:1, 2-18:1) diacylglycerol (1-16:0, 2-16:1) acyltransferase, ER membrane (No1), encoded by LRO1.
- diglyceride (1-16:1, 2-16:1) [endoplasmic reticulum membrane] + phosphatidylcholine (1-18:1, 2-18:1) [endoplasmic reticulum membrane] + 0.080221 prot_P40345 [cytoplasm] → triglyceride (1-16:1, 2-16:1, 3-18:1) [endoplasmic reticulum membrane] + 1-acylglycerophosphocholine (18:1) [endoplasmic reticulum membrane]. PC (1-18:1, 2-18:1) diacylglycerol (1-16:1, 2-16:1) acyltransferase, ER membrane (No1), encoded by LRO1.
- diglyceride (1-18:0, 2-16:1) [endoplasmic reticulum membrane] + phosphatidylcholine (1-18:1, 2-18:1) [endoplasmic reticulum membrane] + 0.080221 prot_P40345 [cytoplasm] → triglyceride (1-18:0, 2-16:1, 3-18:1) [endoplasmic reticulum membrane] + 1-acylglycerophosphocholine (18:1) [endoplasmic reticulum membrane]. PC (1-18:1, 2-18:1) diacylglycerol (1-18:0, 2-16:1) acyltransferase, ER membrane (No1), encoded by LRO1.

Subsystem: Glycerolipid metabolism